A KEGG organism pathway
Organism: Brooklawnia propionicigenes (Prokaryotes > Bacteria > Actinomycetota > Brooklawnia)
Genes are placed on KEGG's reference pathway by orthology. The organism may not use every step.

Reactions:
  L-Alanine <=> D-Alanine (R00401, EC 5.1.1.1). Catalysed by alanine racemase: alr (brsh051_12310).
  D-Alanine => D-Alanyl-D-alanine. ATP + 2 D-Alanine <=> ADP + Orthophosphate + D-Alanyl-D-alanine (R01150, EC 6.3.2.4). Catalysed by D-alanine-D-alanine ligase: brsh051_26140.
  D-Glutamine => D-Glutamate. D-Glutamine + H2O <=> D-Glutamate + Ammonia (R01579, EC 3.5.1.2). Catalysed by phosphoribosylformylglycinamidine synthase subunit PurQ / glutaminase: purQ (brsh051_07810).
  D-Glutamate => UDP-N-acetylmuramoyl-L-alanyl-D-glutamate. ATP + UDP-N-acetylmuramoyl-L-alanine + D-Glutamate <=> ADP + Orthophosphate + UDP-N-acetylmuramoyl-L-alanyl-D-glutamate (R02783, EC 6.3.2.9). Catalysed by UDP-N-acetylmuramoylalanine--D-glutamate ligase: murD (brsh051_05130).
  L-Glutamate <=> D-Glutamate (R00260, EC 5.1.1.3). Catalysed by glutamate racemase: murI (brsh051_23340).
  D-Serine <=> Pyruvate. D-Serine <=> Pyruvate + Ammonia (R00221, EC 4.3.1.18). Catalysed by D-serine dehydratase: dsdA (brsh051_21070).
  D-Phenylalanine => Phenylpyruvate. D-Phenylalanine + H2O + Quinone <=> Phenylpyruvate + Ammonia + Hydroquinone (R01374, EC 1.4.5.1). Catalysed by D-amino-acid dehydrogenase: brsh051_17950.
  LL-2,6-Diaminoheptanedioate <=> meso-2,6-Diaminoheptanedioate (R02735, EC 5.1.1.7). Catalysed by diaminopimelate epimerase: dapF (brsh051_26270).
  meso-2,6-Diaminoheptanedioate => L-Lysine. meso-2,6-Diaminoheptanedioate <=> L-Lysine + CO2 (R00451, EC 4.1.1.20). Catalysed by diaminopimelate decarboxylase: lysA (brsh051_27750).

The pathway described above: D-Amino acid metabolism - Brooklawnia propionicigenes
KEGG pathway broo00470
Class: Metabolism > Metabolism of other amino acids
